L-glutamate degradation via mesaconate pathway in Pelomicrobium methylotrophicum

Class: Amino-acid degradation. Proteins placed by automatic annotation (unreviewed entries).

Sub-pathway: acetate and pyruvate from L-glutamate
Step 1 of 4: methylaspartate mutase (EC 5.4.99.1). Genes: glmS (FR698_13285, A0A5C7EF26)
  (2S,3S)-3-methyl-L-aspartate = L-glutamate [RHEA:12857]
